A KEGG organism pathway
Organism: Bos javanicus (banteng) (Eukaryotes > Animals > Mammals > Artiodactyla)
Genes are placed on KEGG's reference pathway by orthology. The organism may not use every step.
Only part of this genome's gene assignments is listed here.

Interactions and regulation (reference wiring, genes placed by orthology)
* GNAL group (GNAL, GNB1, GNG7, GNG13) activates ADCY3.
* ADCY3 activates 3',5'-Cyclic AMP.
* 3',5'-Cyclic AMP activates CNGA2/CNGB1.
* GUCY2D activates 3',5'-Cyclic GMP.
* 3',5'-Cyclic GMP activates PRKG1/PRKG2 and CNGA3.
* 3',5'-Cyclic AMP activates PRKACB/PRKACA.
* RGS2 inhibits ADCY3.
* 3',5'-Cyclic GMP activates PDE2A.
* Calcium cation activates 133233461 [CALM] by binding.
* 133233461 [CALM] inhibits CNGA2/CNGB1.
* 133233461 [CALM] activates CAMK2G group (CAMK2G, CAMK2B, CAMK2D, CAMK2A) and PDE1C/PDE1B/PDE1A.
* CAMK2G group inhibits ADCY3 by phosphorylation.

Genes
* 133233461: calmodulin-alpha-like [K02183]
* PRKACB (133244383): protein kinase A [K04345; EC 2.7.11.11]
* PRKACA (133250541): protein kinase A [K04345; EC 2.7.11.11]
* ARRB1 (133226856): beta-arrestin [K04439]
* ARRB2 (133232027): beta-arrestin [K04439]
* CAMK2G (133240489): calcium/calmodulin-dependent protein kinase (CaM kinase) II [K04515; EC 2.7.11.17]
* CAMK2B (133246298): calcium/calmodulin-dependent protein kinase (CaM kinase) II [K04515; EC 2.7.11.17]
* CAMK2D (133249236): calcium/calmodulin-dependent protein kinase (CaM kinase) II [K04515; EC 2.7.11.17]
* CAMK2A (133251484): calcium/calmodulin-dependent protein kinase (CaM kinase) II [K04515; EC 2.7.11.17]
* GNB1 (133227933): guanine nucleotide-binding protein G(I)/G(S)/G(T) subunit beta-1 [K04536]
* GNG7 (133250926): guanine nucleotide-binding protein G(I)/G(S)/G(O) subunit gamma-7 [K04543]
* GNG13 (133238056): guanine nucleotide-binding protein G(I)/G(S)/G(O) subunit gamma-13 [K04547]
* GNAL (133237662): guanine nucleotide-binding protein G(olf) subunit alpha [K04633]
* CNGA2 (133242639): cyclic nucleotide gated channel alpha 2 [K04949]
* CNGA3 (133256708): cyclic nucleotide gated channel alpha 3 [K04950]
* CNGB1 (133230235): cyclic nucleotide gated channel beta 1 [K04952]
* SLC8A2 (133230845): sodium/calcium exchanger 2 isoform X1 [K05849]
* PRKG1 (133239114): cGMP-dependent protein kinase 1 [K07376; EC 2.7.11.12]
* ADCY3 (133257352): adenylate cyclase 3 [K08043; EC 4.6.1.1]
* GUCY2D (133231417): guanylate cyclase 2D/E [K12321; EC 4.6.1.2]
* SLC24A4 (133234505): solute carrier family 24 (sodium/potassium/calcium exchanger), member 4 [K13752]
* PDE1C (133246159): calcium/calmodulin-dependent 3',5'-cyclic nucleotide phosphodiesterase [K13755; EC 3.1.4.17]
* PDE1B (133247257): calcium/calmodulin-dependent 3',5'-cyclic nucleotide phosphodiesterase [K13755; EC 3.1.4.17]
* PDE1A (133257565): calcium/calmodulin-dependent 3',5'-cyclic nucleotide phosphodiesterase [K13755; EC 3.1.4.17]
* RGS2 (133227564): regulator of G-protein signaling 2 [K18154]
* PDE2A (133226813): cGMP-dependent 3',5'-cyclic phosphodiesterase [K18283; EC 3.1.4.17]
* PRKG2 (133249768): cGMP-dependent protein kinase 2 [K19477; EC 2.7.11.12]

Name of this pathway: Olfactory transduction - Bos javanicus (banteng)
KEGG pathway bjv04740
Class: Organismal Systems > Sensory system

Within the compact cilia of the olfactory receptor neurons (ORNs) a cascade of enzymatic activity transduces the binding of an odorant molecule to a receptor into an electrical signal that can be transmitted to the brain. Odorant molecules bind to a receptor protein (R) coupled to an olfactory specific Gs-protein (G) and activate a type III adenylyl cyclase (AC), increasing intracellular cAMP levels. cAMP targets an olfactory-specific cyclic-nucleotide gated ion channel (CNG), allowing cations, particularly Na and Ca, to flow down their electrochemical gradients into the cell, depolarizing the ORN. Furthermore, the Ca entering the cell is able to activate a Ca-activated Cl channel, which would allow Cl to flow out of the cell, thus further increasing the depolarization. Elevated intracellular Ca causes adaptation by at least two different molecular steps: inhibition of the activity of adenylyl cyclase via CAMKII-dependent phosphorylation and down-regulation of the affinity of the CNG channel to cAMP.
